One subsystem of Gut microbiome atlas model msp_1270, a genome-scale metabolic model of unclassified Lachnospiraceae (metagenomic species pangenome msp_1270): 45 reactions.
The model file names no subsystems; reactions are grouped by the subsystem or pathway that their identifiers have in BiGG, VMH, KEGG or MetaCyc, so a group may be only a fragment of its pathway.

1. ATP phosphohydrolase (protein-secreting), EC 3.6.1.3, 3.6.1.5, 3.6.1.8, 3.6.1.15, 3.6.3.1, 3.6.3.2, 3.6.3.3, 3.6.3.4, 3.6.3.5, 3.6.3.6, 3.6.3.7, 3.6.3.8, 3.6.3.9, 3.6.3.10, 3.6.3.11, 3.6.3.12, 3.6.3.14, 3.6.3.15, 3.6.3.16, 3.6.3.17, 3.6.3.18, 3.6.3.19, 3.6.3.20, 3.6.3.21, 3.6.3.22, 3.6.3.23, 3.6.3.24, 3.6.3.25, 3.6.3.26, 3.6.3.27, 3.6.3.28, 3.6.3.29, 3.6.3.30, 3.6.3.31, 3.6.3.32, 3.6.3.33, 3.6.3.34, 3.6.3.35, 3.6.3.36, 3.6.3.37, 3.6.3.38, 3.6.3.39, 3.6.3.40, 3.6.3.41, 3.6.3.42, 3.6.3.43, 3.6.3.44, 3.6.3.46, 3.6.3.47, 3.6.3.48, 3.6.3.49, 3.6.3.50, 3.6.3.51, 3.6.3.52, 3.6.3.53, 3.6.4.1, 3.6.4.2, 3.6.4.3, 3.6.4.4, 3.6.4.5, 3.6.4.6, 3.6.4.7, 3.6.4.8, 3.6.4.9, 3.6.4.10, 3.6.4.11, 3.6.1.-
   H2O + ATP => ADP + Phosphate + H+  (cytosol)

2. ATP pyrophosphate-lyase (cyclizing), EC 4.6.1.1
   ATP => PPi + cAMP  (cytosol)

3. ATP:AMP phosphotransferase, EC 2.7.4.3
   ATP + AMP <=> 2 ADP  (cytosol)

4. Urea amidohydrolase, EC 3.5.1.5
   H2O + 2 H+ + Urea => CO2 + 2 NH3  (cytosol)

5. ATP:carbamate phosphotransferase, EC 2.7.2.2
   ATP + CO2 + NH3 <=> ADP + H+ + Carbamoylphosphate  (cytosol)

6. AMP phosphoribohydrolase, EC 3.2.2.4
   H2O + AMP <=> ribose-5-phosphate + Adenine  (cytosol)

7. AMP:pyrophosphate phosphoribosyltransferase, EC 2.4.2.7, 2.4.2.8
   PRPP + Adenine => PPi + AMP  (cytosol)

8. Deoxyadenosine:orthophosphate ribosyltransferase, EC 2.4.2.1, 2.4.2.4
   Phosphate + H+ + Deoxyadenosine <=> Adenine + deoxyribose-1-phosphate  (cytosol)

9. Deoxyguanosine:orthophosphate ribosyltransferase, EC 2.4.2.1, 2.4.2.4
   Phosphate + H+ + Deoxyguanosine <=> Guanine + deoxyribose-1-phosphate  (cytosol)

10. GMP:pyrophosphate phosphoribosyltransferase, EC 2.4.2.7, 2.4.2.8, 2.4.2.22
   PRPP + Guanine => PPi + GMP  (cytosol)

11. ATP:(d)GMP phosphotransferase, EC 2.7.4.8
   ATP + GMP <=> ADP + GDP  (cytosol)

12. Xanthosine-5'-phosphate:ammonia ligase (AMP-forming), EC 6.3.4.1, 6.3.5.2
   ATP + NH3 + XMP <=> PPi + AMP + H+ + GMP  (cytosol)

13. guanosine:orthophosphate ribosyltransferase, EC 2.4.2.1, 2.4.2.15
   Phosphate + H+ + Guanosine <=> Guanine + Ribose 1-phosphate  (cytosol)

14. ATP:nucleoside-diphosphate phosphatransferase, EC 2.7.4.6
   ATP + GDP <=> ADP + GTP  (cytosol)

15. ATP:nucleoside-diphosphate phosphatransferase, EC 2.7.4.6
   ATP + NDP <=> ADP + NTP  (cytosol)

16. Guanosine 5'-triphosphate pyrophosphohydrolase, EC 3.6.1.8, 3.6.1.19
   H2O + GTP => PPi + GMP  (cytosol)

17. ATP:GTP 3'-pyrophosphotransferase, EC 2.7.6.5
   ATP + GTP => AMP + Guanosine 5'-triphosphate,3'-diphosphate  (cytosol)

18. Guanosine 3'-diphosphate 5'-triphosphate 5'-phosphohydrolase, EC 3.6.1.11, 3.6.1.40
   H2O + Guanosine 5'-triphosphate,3'-diphosphate => Phosphate + H+ + Guanosine 3',5'-bis(diphosphate)  (cytosol)

19. GTP:pyruvate O2-phosphotransferase, EC 2.7.1.40
   GDP + Phosphoenolpyruvate => Pyruvate + GTP  (cytosol)

20. GTP pyrophosphate-lyase (cyclizing), EC 4.6.1.1, 4.6.1.2
   GTP => PPi + cGMP  (cytosol)

21. ATP:nucleoside-diphosphate phosphatransferase, EC 2.7.4.6
   ATP + IDP <=> ADP + ITP  (cytosol)

22. Inosine 5'-triphosphate pyrophosphohydrolase, EC 3.6.1.8, 3.6.1.19
   H2O + ITP => PPi + IMP  (cytosol)

23. IMP 1,2-hydrolase (decyclizing), EC 3.5.4.10
   H2O + IMP <=> FAICAR  (cytosol)

24. IMP:NAD+ oxidoreductase, EC 1.1.1.205
   H2O + NAD + IMP <=> NADH + H+ + XMP  (cytosol)

25. Xanthosine-5'-phosphate:L-glutamine amido-ligase (AMP-forming), EC 6.3.5.2
   H2O + ATP + L-Glutamine + XMP => PPi + AMP + L-Glutamate + H+ + GMP  (cytosol)

26. 5-Phosphoribosylamine:pyrophosphate phosphoribosyltransferase, EC 2.4.2.14
   H2O + L-Glutamine + PRPP => PPi + L-Glutamate + 5-Phosphoribosylamine  (cytosol)

27. 5-Phospho-D-ribosylamine:glycine ligase (ADP-forming), EC 6.3.4.13
   ATP + Glycine + 5-Phosphoribosylamine => ADP + Phosphate + H+ + GAR  (cytosol)

28. 10-Formyltetrahydrofolate:5'-phosphoribosylglycinamide, EC 2.1.2.2
   10-Formyltetrahydrofolate + GAR => H+ + Tetrahydrofolate + N-Formyl-GAR  (cytosol)

29. 5'-Phosphoribosylformylglycinamide:L-glutamine amido-ligase, EC 6.3.5.3
   H2O + ATP + L-Glutamine + N-Formyl-GAR => ADP + Phosphate + L-Glutamate + H+ + 5'-Phosphoribosylformylglycinamidine  (cytosol)

30. 2-(Formamido)-N1-(5-phosphoribosyl)acetamidine cyclo-ligase, EC 6.3.3.1
   ATP + 5'-Phosphoribosylformylglycinamidine <=> ADP + Phosphate + H+ + AIR  (cytosol)

31. IMP:pyrophosphate phosphoribosyltransferase, EC 2.4.2.8
   PRPP + HYXN => PPi + IMP  (cytosol)

32. dGTP triphosphohydrolase, EC 3.1.5.1
   H+ + Deoxyguanosine + Triphosphate => H2O + dGTP  (cytosol)

33. 2'-Deoxyguanosine 5'-triphosphate pyrophosphohydrolase, EC 3.6.1.19
   H2O + dGTP => PPi + dGMP  (cytosol)

34. ATP:(d)GMP phosphotransferase, EC 2.7.4.12, 2.7.4.8
   ATP + dGMP <=> ADP + dGDP  (cytosol)

35. ATP:nucleoside-diphosphate phosphatransferase, EC 2.7.4.6
   ATP + dGDP <=> ADP + dGTP  (cytosol)

36. dATP:pyruvate O2-phosphotransferase, EC 2.7.1.40
   Phosphoenolpyruvate + dGDP => Pyruvate + dGTP  (cytosol)

37. XMP:pyrophosphate phosphoribosyltransferase, EC 2.4.2.22, 2.4.2.8
   PRPP + XAN => PPi + XMP  (cytosol)

38. XTP pyrophosphohydrolase, EC 3.6.1.19
   H2O + XTP => PPi + XMP  (cytosol)

39. ATP:nucleoside-diphosphate phosphatransferase, EC 2.7.4.6
   ATP + dIDP <=> ADP + dITP  (cytosol)

40. 2'-Deoxyinosine-5'-triphosphate pyrophosphohydrolase, EC 3.6.1.19
   H2O + dITP => PPi + dIMP  (cytosol)

41. 1-(5'-Phosphoribosyl)-5-amino-4-imidazolecarboxamide:pyrophosphate, EC 2.4.2.7
   PRPP + 5-Amino-4-imidazolecarboxyamide => PPi + AICAR  (cytosol)

42. 10-Formyltetrahydrofolate:5'-phosphoribosyl-5-amino-4-, EC 2.1.2.3
   10-Formyltetrahydrofolate + AICAR => Tetrahydrofolate + FAICAR  (cytosol)

43. 1-(5-Phosphoribosyl)-5-amino-4-carboxyimidazole:L-aspartate ligase, EC 6.3.2.6
   ATP + L-Aspartate + 5'-Phosphoribosyl-4-carboxy-5-aminoimidazole => ADP + Phosphate + 2 H+ + SAICAR  (cytosol)

44. Ribonucleotide reductase: GDP, EC 1.17.4.1
   GDP + trdrd => H2O + dGDP + trdox  (cytosol)

45. Ribonucleotide reductase: GTP, EC 1.17.4.2
   GTP + trdrd => H2O + dGTP + trdox  (cytosol)

Subsystem: Purine metabolism